Multi-process regulation > phosphatidylinositol and inositol phosphate system > degradation > inositol-phosphate monophosphatase (IMPL)
Marchantia polymorpha, MapMan bin assignment (PLAZA 5.0)

Identifier: 27.5.2.2
Parent bin: Multi-process regulation > phosphatidylinositol and inositol phosphate system > degradation

Genes assigned to this bin (1):
- Mapoly0024s0023
